PpGpp biosynthesis in Salinicoccus cyprini

Class: Purine metabolism. Proteins placed by automatic annotation (unreviewed entries).

Sub-pathway: ppGpp from GTP
Step 1 of 2: GTP diphosphokinase (EC 2.7.6.5). Genes: FO441_03320 (A0A558AYJ4)
  GTP + ATP = guanosine 3'-diphosphate 5'-triphosphate + AMP [RHEA:22088]

Not placed at a step:
Other members. Genes: FO441_00570 (A0A558AX20)
